Organism: Oceanobacillus profundus. Proteins placed by automatic annotation (unreviewed entries).

Sub-pathway: L-kynurenine from L-tryptophan
Step 1 of 2: tryptophan 2,3-dioxygenase (EC 1.13.11.11). Genes: kynA (D1B32_21325, A0A417YA22)
  L-tryptophan + O2 = N-formyl-L-kynurenine [RHEA:24536]
Step 2 of 2: arylformamidase (EC 3.5.1.9). Genes: kynB (D1B32_21330, A0A417YAI4)
  N-formyl-L-kynurenine + H2O = L-kynurenine + formate + H(+) [RHEA:13009]

Pathway: L-tryptophan degradation via kynurenine pathway (amino-acid degradation) in Oceanobacillus profundus.
